Geovibrio_thiophilus_DSM_11263 (FreilichLab/Supplementary_methanogenesis): Porphyrin and chlorophyll metabolism
Organism: Geovibrio thiophilus
24 reactions and 16 genes.
The model file names no subsystems; reactions are grouped by the subsystem or pathway that their identifiers have in BiGG, VMH, KEGG or MetaCyc, so a group may be only a fragment of its pathway.

- 2 5-Aminolevulinate -> H+ + 2 H2O + Porphobilinogen in the cytosol_0. 5 aminolevulinate hydro lyase adding 5 aminolevulinate and cyclizing porphobilinogen forming (EC 4.2.1.24), encoded by fig_6666666_908551_peg_553.
- H2O + 4 Porphobilinogen -> 4 NH3 + Hydroxymethylbilane in the cytosol_0. porphobilinogen 4 2 carboxyethyl 3 carboxymethylpyrrol 2 ylmethyltransferase hydrolysing (EC 2.5.1.61, 4.3.1.8), encoded by fig_6666666_908551_peg_555.
- Hydroxymethylbilane -> UroporphyrinogenIII + H2O in the cytosol_0. Hydroxymethylbilane hydro-lyase(cyclizing) (EC 4.2.1.75), no gene assigned.
- 4 H+ + UroporphyrinogenIII <-> CoproporphyrinogenIII + 4 CO2 in the cytosol_0. Uroporphyrinogen-III carboxy-lyase (EC 4.1.1.37), encoded by fig_6666666_908551_peg_1456.
- 5-Aminolevulinate <-> L-Glutamate1-semialdehyde in the cytosol_0. (S)-4-Amino-5-oxopentanoate 4,5-aminomutase (EC 5.4.3.8), encoded by fig_6666666_908551_peg_2636.
- H+ + NADPH + L-Glutamyl-tRNA-Glu <-> tRNA-Glu + L-Glutamate1-semialdehyde + NADP in the cytosol_0. L glutamate semialdehyde NADP plus oxidoreductaseL glutamyl tRNAGlu forming (EC 1.2.1.70), encoded by fig_6666666_908551_peg_556.
- H+ + tRNA-Glu + L-Glutamate + ATP -> AMP + PPi + L-Glutamyl-tRNA-Glu in the cytosol_0. L-Glutamate:tRNA(Glu) ligase (AMP-forming) (EC 6.1.1.17, 6.1.1.24), encoded by fig_6666666_908551_peg_2865.
- Cobinamide + ATP <-> Adenosyl cobinamide + Triphosphate in the cytosol_0. ATP:cobinamide Cobeta-adenosyltransferase (EC 2.5.1.17), encoded by fig_6666666_908551_peg_2811 or fig_6666666_908551_peg_1754.
- ATP + Cob(I)yrinate diamide <-> Triphosphate + Adenosyl cobyrinate diamide in the cytosol_0. ATP:cob(I)yrinic acid-a,c-diamide Cobeta-adenosyltransferase (EC 2.5.1.17), encoded by fig_6666666_908551_peg_2811 or fig_6666666_908551_peg_1754.
- Adenosyl cobyrinate diamide + 4 H2O + 4 ATP + 4 L-Glutamine <-> 4 H+ + 4 Phosphate + 4 L-Glutamate + Adenosylcobyric acid + 4 ADP in the cytosol_0. adenosylcobyric acid synthase (glutamine-hydrolysing) (EC 6.3.5.10), encoded by fig_6666666_908551_peg_1771.
- 1-Aminopropan-2-ol + ATP + Adenosylcobyric acid <-> H+ + Adenosyl cobinamide + Phosphate + ADP in the cytosol_0. adenosylcobyric acid:(R)-1-aminopropan-2-ol ligase (ADP-forming) (EC 6.3.1.10), encoded by fig_6666666_908551_peg_1777.
- Adenosyl cobinamide + ATP -> H+ + Adenosyl cobinamide phosphate + ADP in the cytosol_0. Adenosyl cobinamide kinase (EC 2.7.1.156), no gene assigned.
- H+ + GTP + Adenosyl cobinamide phosphate -> Adenosylcobinamide-GDP + PPi in the cytosol_0. Adenosyl cobinamide phosphate guanyltransferase (EC 2.7.7.62), no gene assigned.
- Adenosylcobinamide-GDP + alpha-Ribazole <-> Calomide + GMP in the cytosol_0. Adenosylcobalamin 5'-phosphate synthase (EC 2.7.8.26), encoded by fig_6666666_908551_peg_1781.
- ATP + Adenosylcobyric acid + (R)-1-Aminopropan-2-yl phosphate <-> 2 H+ + Phosphate + Adenosyl cobinamide phosphate + ADP in the cytosol_0. adenosylcobyric acid:(R)-1-aminopropan-2-yl phosphate ligase (EC 6.3.1.10), encoded by fig_6666666_908551_peg_1777.
- Dimethylbenzimidazole + Nicotinate ribonucleotide <-> H+ + alpha-Ribazole 5'-phosphate + Niacin in the cytosol_0. Nicotinate nucleotide dimethylbenzimidazole phospho D ribosyltransferase (EC 2.4.2.21), encoded by fig_6666666_908551_peg_1780.
- H2O + alpha-Ribazole 5'-phosphate -> H+ + Phosphate + alpha-Ribazole in the cytosol_0. alpha-ribazole 5-phosphate phosphatase (EC 3.1.3.73), no gene assigned.
- 4 H+ + UroporphyrinogenI <-> CoproporphyrinogenI + 4 CO2 in the cytosol_0. Uroporphyrinogen I carboxy-lyase (EC 4.1.1.37), encoded by fig_6666666_908551_peg_1456.
- 2 H+ + Co2+ + Sirohydrochlorin <-> Cobalt-precorrin 2 in the cytosol_0. sirohydrochlorin cobalt-lyase (EC 4.99.1.3), encoded by fig_6666666_908551_peg_1761.
- H+ + L-Threonine phosphate -> CO2 + (R)-1-Aminopropan-2-yl phosphate in the cytosol_0. L-threonine-O-3-phosphate carboxy-lyase (EC 4.1.1.81), encoded by fig_6666666_908551_peg_1778.
- 3 O2 + 2 ProtoporphyrinogenIX <-> 6 H2O + 2 Protoporphyrin in the cytosol_0. Protoporphyrinogen-IX:oxygen oxidoreductase (EC 1.3.3.4), encoded by fig_6666666_908551_peg_1185.
- Protoporphyrin + Fe2+ <-> 2 H+ + Heme in the cytosol_0. protoheme ferro lyase protoporphyrin forming (EC 4.99.1.1), encoded by fig_6666666_908551_peg_1455.
- Fe2+ + Sirohydrochlorin -> 2 H+ + Siroheme in the cytosol_0. S-Adenosyl-L-methionine:uroporphyrin-III C-methyltransferase (EC 4.99.1.4), no gene assigned.
- O2 + 4 H+ + 4 Fe2+ -> 2 H2O + 4 fe3 in the cytosol_0. Fe(II):oxygen oxidoreductase (EC 1.16.3.1), no gene assigned.